FAD biosynthesis in Sphingomonas kyeonggiensis

Class: Cofactor biosynthesis. Proteins placed by automatic annotation (unreviewed entries).

Sub-pathway: FAD from FMN
Step 1 of 1: FAD synthase (EC 2.7.7.2); riboflavin kinase (EC 2.7.1.26). Genes: GGR46_004504 (A0A7W6JWP3), HNP52_000616 (A0A7W7JZE8)
  FMN + ATP + H(+) = FAD + diphosphate [RHEA:17237]
  riboflavin + ATP = FMN + ADP + H(+) [RHEA:14357]
